Peptidoglycan biosynthesis in Marisediminicola antarctica

Class: Cell wall biogenesis. Proteins placed by automatic annotation (unreviewed entries).

Member: D-alanine--D-alanine ligase (EC 6.3.2.4). Genes: ddl (BHD05_01945, A0A7L5AE64), ddl (BHD05_14760, A0A7L5AQR8)
  2 D-alanine + ATP = D-alanyl-D-alanine + ADP + phosphate + H(+) [RHEA:11224]
Member: UDP-N-acetylmuramate dehydrogenase (EC 1.3.1.98). Genes: murB (BHD05_00745, A0A7L5AG36)
  UDP-N-acetyl-alpha-D-muramate + NADP(+) = UDP-N-acetyl-3-O-(1-carboxyvinyl)-alpha-D-glucosamine + NADPH + H(+) [RHEA:12248]
Member: glutamate racemase (EC 5.1.1.3). Genes: murI (BHD05_07360, A0A7L5AGV0)
  L-glutamate = D-glutamate [RHEA:12813]
Member: UDP-N-acetylmuramoyl-L-alanine--D-glutamate ligase (EC 6.3.2.9). Genes: murD (BHD05_11595, A0A7L5AJF6)
  UDP-N-acetyl-alpha-D-muramoyl-L-alanine + D-glutamate + ATP = UDP-N-acetyl-alpha-D-muramoyl-L-alanyl-D-glutamate + ADP + phosphate + H(+) [RHEA:16429]
Member: UDP-N-acetylglucosamine 1-carboxyvinyltransferase (EC 2.5.1.7). Genes: murA (BHD05_14775, A0A7L5ANM1)
  phosphoenolpyruvate + UDP-N-acetyl-alpha-D-glucosamine = UDP-N-acetyl-3-O-(1-carboxyvinyl)-alpha-D-glucosamine + phosphate [RHEA:18681]
Member: UDP-N-acetylmuramate--L-alanine ligase (EC 6.3.2.8). Genes: murC (BHD05_11580, A0A7L5AS12)
  UDP-N-acetyl-alpha-D-muramate + L-alanine + ATP = UDP-N-acetyl-alpha-D-muramoyl-L-alanine + ADP + phosphate + H(+) [RHEA:23372]
Member: UDP-N-acetylmuramoyl-tripeptide--D-alanyl-D-alanine ligase (EC 6.3.2.10). Genes: murF (BHD05_11605, A0A7L5ALJ2)
  D-alanyl-D-alanine + UDP-N-acetyl-alpha-D-muramoyl-L-alanyl-gamma-D-glutamyl-meso-2,6-diaminopimelate + ATP = UDP-N-acetyl-alpha-D-muramoyl-L-alanyl-gamma-D-glutamyl-meso-2,6-diaminopimeloyl-D-alanyl-D-alanine + ADP + phosphate + H(+) [RHEA:28374]
Member: phospho-N-acetylmuramoyl-pentapeptide-transferase (EC 2.7.8.13). Genes: mraY (BHD05_11600, A0A7L5AI03)
  UDP-N-acetyl-alpha-D-muramoyl-L-alanyl-gamma-D-glutamyl-meso-2,6-diaminopimeloyl-D-alanyl-D-alanine + di-trans,octa-cis-undecaprenyl phosphate = di-trans,octa-cis-undecaprenyl diphospho-N-acetyl-alpha-D-muramoyl-L-alanyl-D-glutamyl-meso-2,6-diaminopimeloyl-D-alanyl-D-alanine + UMP [RHEA:28386]
Member: undecaprenyldiphospho-muramoylpentapeptide beta-N-acetylglucosaminyltransferase (EC 2.4.1.227). Genes: murG (BHD05_11585, A0A7L5AHZ1)
  di-trans,octa-cis-undecaprenyl diphospho-N-acetyl-alpha-D-muramoyl-L-alanyl-D-glutamyl-meso-2,6-diaminopimeloyl-D-alanyl-D-alanine + UDP-N-acetyl-alpha-D-glucosamine = di-trans,octa-cis-undecaprenyl diphospho-[N-acetyl-alpha-D-glucosaminyl-(1->4)]-N-acetyl-alpha-D-muramoyl-L-alanyl-D-glutamyl-meso-2,6-diaminopimeloyl-D-alanyl-D-alanine + UDP + H(+) [RHEA:31227]
Other members. Genes: BHD05_06085 (A0A7L5AH04), murE (BHD05_11610, A0A7L5AK69)
